Lipopolysaccharide biosynthesis in Desulfurivibrio alkaliphilus AHT 2

Class: Bacterial outer membrane biogenesis. Proteins placed by automatic annotation (unreviewed entries).

Member: 3-deoxy-8-phosphooctulonate synthase (EC 2.5.1.55). Genes: kdsA (DaAHT2_1326, D6Z396)
  D-arabinose 5-phosphate + phosphoenolpyruvate + H2O = 3-deoxy-alpha-D-manno-2-octulosonate-8-phosphate + phosphate [RHEA:14053]
Member: 3-deoxy-manno-octulosonate cytidylyltransferase (EC 2.7.7.38). Genes: kdsB (DaAHT2_0943, D6Z271)
  3-deoxy-alpha-D-manno-oct-2-ulosonate + CTP = CMP-3-deoxy-beta-D-manno-octulosonate + diphosphate [RHEA:23448]
Other members. Genes: DaAHT2_0590 (D6Z0R7)
